Folate Metabolism in Desulfurispirillum indicum S5
Subsystem of EMBL GEMs Desulfurispirillum indicum S5, a genome-scale metabolic model of Desulfurispirillum indicum S5. It holds 9 reactions and 5 genes.
The model file names no subsystems; reactions are grouped by the subsystem or pathway that their identifiers have in BiGG, VMH, KEGG or MetaCyc, so a group may be only a fragment of its pathway.

1. Glycolaldehyde dehydrogenase (GCALDD), EC 1.2.1.21
   Glycolaldehyde + H2O + Nicotinamide adenine dinucleotide → Glycolate + 2 H+ + Nicotinamide adenine dinucleotide - reduced  (cytosol)

2. Methylenetetrahydrofolate dehydrogenase (NADP) (MTHFD), EC 1.5.1.5
   5,10-Methylenetetrahydrofolate + Nicotinamide adenine dinucleotide phosphate ⇌ 5,10-Methenyltetrahydrofolate + Nicotinamide adenine dinucleotide phosphate - reduced  (cytosol)
   Genes: WP_013505691.1

3. Methenyltetrahydrofolate cyclohydrolase (MTHFC), EC 3.5.4.9
   H2O + 5,10-Methenyltetrahydrofolate ⇌ 10-Formyltetrahydrofolate + H+  (cytosol)
   Genes: WP_013505691.1

4. Formyltetrahydrofolate deformylase (FTHFD), EC 3.5.1.10
   10-Formyltetrahydrofolate + H2O → Formate + H+ + 5,6,7,8-Tetrahydrofolate  (cytosol)
   Genes: WP_013506548.1

5. Formate-tetrahydrofolate ligase (FTHFLi), EC 6.3.4.3
   ATP + Formate + 5,6,7,8-Tetrahydrofolate → 10-Formyltetrahydrofolate + ADP + Phosphate  (cytosol)

6. Tetrahydrofolate aminomethyltransferase (THFAT), EC 2.1.2.10
   H2O + 5,10-Methenyltetrahydrofolate → 5-Formyltetrahydrofolate + H+  (cytosol)
   Genes: WP_013505711.1

7. 5 formethyltetrahydrofolate cyclo ligase (FTHFCL), EC 6.3.3.2
   5-Formyltetrahydrofolate + ATP → ADP + 5,10-Methenyltetrahydrofolate + Phosphate  (cytosol)
   Genes: WP_083806055.1

8. 5,10-methylenetetrahydrofolate reductase (NADH) (MTHFR2), EC 1.5.1.20
   2 H+ + 5,10-Methylenetetrahydrofolate + Nicotinamide adenine dinucleotide - reduced → 5-Methyltetrahydrofolate + Nicotinamide adenine dinucleotide  (cytosol)
   Genes: WP_013505193.1

9. 5,10-methylenetetrahydrofolate reductase (NADH) (MTHFR2_1), EC 1.5.1.20
   H+ + 5,10-Methylenetetrahydrofolate + Nicotinamide adenine dinucleotide - reduced → 5-Methyltetrahydrofolate + Nicotinamide adenine dinucleotide  (cytosol)
   Genes: WP_013505193.1